Pathway: Apoptosis - fly - Mandrillus leucophaeus (drill)
KEGG pathway mleu04214
Organism: Mandrillus leucophaeus (drill) (Eukaryotes > Animals > Mammals > Primates)
Projected from a reference pathway through KEGG orthologs, so not all of it need apply to this organism.
Class: Cellular Processes > Cell growth and death

## Interactions and regulation (reference wiring, genes placed by orthology)
  Key: -> activation, -| inhibition, => induced expression, =| repressed expression, --- binding, -+- dissociation, ..> indirect effect, -/- lost interaction, ... state change.
  ELF2/ELF4/ELF1 => CASP7
  PRDX4/PRDX2 -| XIAP
  XIAP -| CASP7; TRAF4
  CASP7 -| BTF3L4 group (BTF3L4, BTF3, 105544860 [EGD1], 105545715 [EGD1]); LMNB1/LMNB2; EIF5; PARP1
  TRAF4 -> MAP3K5
  MAP3K5 -> MAPK9/MAPK8/MAPK10 (indirect effect)
  MAPK9/MAPK8/MAPK10 -> JUN (phosphorylation)
  JUN => DUSP10
  DUSP10 -| MAPK9/MAPK8/MAPK10
  EIF2AK3 -> ATF4
  ATF4 -| XIAP (repression)
  HTRA2 -| XIAP
  CASP8 -> CASP7
  EGFR -> KRAS
  KRAS -> BRAF
  BRAF -> MAPK3/MAPK1
  the complex of STK3 + SAV1 + LATS1/LATS2 -| XIAP (repression)
  ATM -> TP63
  ATR -> TP63
  TRAF6 -> the complex of TAB2 + MAP3K7
  MAP3K7 -> MAP2K7 (phosphorylation)
  MAP2K7 -> MAPK9/MAPK8/MAPK10 (phosphorylation)

## Genes
  BTF3L4 (105534855): nascent polypeptide-associated complex subunit beta [K01527]
  105544860: nascent polypeptide-associated complex subunit beta [K01527]
  105545715: nascent polypeptide-associated complex subunit beta [K01527]
  BTF3 (105551679): nascent polypeptide-associated complex subunit beta [K01527]
  APAF1 (105548296): apoptotic protease-activating factor 1 isoform X1 [K02084]
  BOK (105551233): Bcl-2-related ovarian killer protein [K02561]
  TRAF6 (105534673): TNF receptor-associated factor 6 [K03175; EC 2.3.2.27]
  EIF5 (105547852): translation initiation factor 5 [K03262]
  PRDX4 (105545198): peroxiredoxin-4 [K03386; EC 1.11.1.24]
  PRDX2 (105550069): peroxiredoxin-2 [K03386; EC 1.11.1.24]
  EGFR (105529594): epidermal growth factor receptor [K04361; EC 2.7.10.1]
  BRAF (105550515): serine/threonine-protein kinase B-raf [K04365; EC 2.7.11.1]
  MAPK3 (105541405): mitogen-activated protein kinase 3 isoform X1 [K04371; EC 2.7.11.24]
  MAPK1 (105544764): mitogen-activated protein kinase 1 [K04371; EC 2.7.11.24]
  ATF4 (105538852): cyclic AMP-dependent transcription factor ATF-4 isoform X1 [K04374]
  CASP7 (105530140): caspase 7 [K04397; EC 3.4.22.60]
  CASP8 (105535422): caspase-8 isoform X1 [K04398; EC 3.4.22.61]
  TAB2 (105528775): TGF-beta-activated kinase 1 and MAP3K7-binding protein 2 [K04404]
  STK3 (105553853): serine/threonine-protein kinase 3 [K04412]
  MAP3K5 (105538551): mitogen-activated protein kinase kinase kinase 5 [K04426; EC 2.7.11.25]
  MAP3K7 (105542756): mitogen-activated protein kinase kinase kinase 7 isoform X1 [K04427; EC 2.7.11.25]
  MAP2K7 (105541149): dual specificity mitogen-activated protein kinase kinase 7 [K04431; EC 2.7.12.2]
  MAPK9 (105537274): mitogen-activated protein kinase 9 isoform X1 [K04440; EC 2.7.11.24]
  MAPK8 (105547365): mitogen-activated protein kinase 8 [K04440; EC 2.7.11.24]
  MAPK10 (105554734): mitogen-activated protein kinase 10 isoform X1 [K04440; EC 2.7.11.24]
  JUN (105534921): transcription factor AP-1 [K04448]
  XIAP (105554881): E3 ubiquitin-protein ligase XIAP [K04725; EC 2.3.2.27]
  AIFM1 (105545798): apoptosis-inducing factor 1 [K04727; EC 1.-.-.-]
  ATM (105543027): serine-protein kinase ATM [K04728; EC 2.7.11.1]
  TSPO (105542447): translocator protein isoform X1 [K05770]
  TSPO2 (105544270): translocator protein 2 [K05770]
  MFN2 (105551411): mitofusin 2 [K06030; EC 3.6.5.-]
  ATR (105554688): serine/threonine-protein kinase ATR [K06640; EC 2.7.11.1]
  LMNB1 (105540548): lamin-B1 [K07611]
  LMNB2 (105552007): lamin-B2 [K07611]
  KRAS (105550009): GTPase KRas [K07827]
  RHOT1 (105548686): mitochondrial Rho GTPase 1 [K07870; EC 3.6.5.-]
  HTRA2 (105540209): HtrA serine peptidase 2 [K08669; EC 3.4.21.108]
  105533249: cytochrome c-like [K08738]
  105549520: cytochrome c-like [K08738]
  105553485: cytochrome c [K08738]
  105553918: cytochrome c-like [K08738]
  LATS1 (105528779): serine/threonine-protein kinase LATS1 [K08791; EC 2.7.11.1]
  LATS2 (105537059): serine/threonine-protein kinase LATS2 [K08791; EC 2.7.11.1]
  EIF2AK3 (105553689): eukaryotic translation initiation factor 2-alpha kinase 3 [K08860; EC 2.7.11.1]
  ELF2 (105543651): E74-like factor 1/2/4 [K09428]
  ELF4 (105545800): E74-like factor 1/2/4 [K09428]
  ELF1 (105546924): E74-like factor 1/2/4 [K09428]
  TRAF4 (105552020): TNF receptor-associated factor 4 [K09848]
  TP63 (105553754): tumor protein p63 [K10149]
  BIRC6 (105542630): baculoviral IAP repeat-containing protein 6 [K10586; EC 2.3.2.23]
  SAV1 (105553621): scaffold protein salvador [K16686]
  DNM1L (105539329): dynamin-1-like protein [K17065; EC 3.6.5.5]
  DUSP10 (105537863): dual specificity protein phosphatase 10 [K20216; EC 3.1.3.16, 3.1.3.48]
  PARP1 (105552341): poly [ADP-ribose] polymerase 1 [K24070; EC 2.4.2.30]
